Alpha-ribazole biosynthesis in Marinobacter psychrophilus

Class: Nucleoside biosynthesis. Proteins placed by automatic annotation (unreviewed entries).

Sub-pathway: alpha-ribazole from 5,6-dimethylbenzimidazole
Step 1 of 2: nicotinate-nucleotide--dimethylbenzimidazole phosphoribosyltransferase (EC 2.4.2.21). Genes: cobT (ABA45_00815, A0A0H4I7W8)
  5,6-dimethylbenzimidazole + nicotinate beta-D-ribonucleotide = alpha-ribazole 5'-phosphate + nicotinate + H(+) [RHEA:11196]
